Organism: Chitinophaga agri. Proteins placed by automatic annotation (unreviewed entries).

Sub-pathway: (S)-allantoin from urate
Step 1 of 3: factor independent urate hydroxylase (EC 1.7.3.3). Genes: pucL (GWR21_13205, A0A6B9ZIU6)
  urate + O2 + H2O = 5-hydroxyisourate + H2O2 [RHEA:21368]

Pathway: urate degradation (purine metabolism) in Chitinophaga agri.
